Organism: Hungatella effluvii. Proteins placed by automatic annotation (unreviewed entries).

Sub-pathway: L-homoserine from L-aspartate
Step 1 of 3: aspartate kinase (EC 2.7.2.4). Genes: DFR60_11521 (A0A2V3Y151), DFR60_113206 (A0A2V3YCQ8)
  L-aspartate + ATP = 4-phospho-L-aspartate + ADP [RHEA:23776]
Step 3 of 3: homoserine dehydrogenase (EC 1.1.1.3). Genes: DFR60_11522 (A0A2V3XX07)
  L-homoserine + NADP(+) = L-aspartate 4-semialdehyde + NADPH + H(+) [RHEA:15761]

Sub-pathway: L-methionine from L-homocysteine (MetH route)
Step 1 of 1: methionine synthase (EC 2.1.1.13). Genes: DFR60_11161 (A0A2V3XZQ7)
  (6S)-5-methyl-5,6,7,8-tetrahydrofolate + L-homocysteine = (6S)-5,6,7,8-tetrahydrofolate + L-methionine [RHEA:11172]

Sub-pathway: O-acetyl-L-homoserine from L-homoserine
Step 1 of 1: homoserine O-acetyltransferase (EC 2.3.1.31). Genes: metAA (DFR60_108149, A0A2V3Y262)
  L-homoserine + acetyl-CoA = O-acetyl-L-homoserine + CoA [RHEA:13701]

Pathway: L-methionine biosynthesis via de novo pathway (amino-acid biosynthesis) in Hungatella effluvii.
